Fatty acid biosynthesis in Nelumbo nucifera

Class: Lipid metabolism. Proteins placed by automatic annotation (unreviewed entries).

Member: 3-oxoacyl-[acyl-carrier-protein] reductase (EC 1.1.1.100). Genes: LOC104592953 (A0A1U7ZDH8), LOC104591645 (A0A1U7ZKJ3), HUJ06_004956 (A0A822YU76)
  a (3R)-hydroxyacyl-[ACP] + NADP(+) = a 3-oxoacyl-[ACP] + NADPH + H(+) [RHEA:17397]
Member: very-long-chain 3-oxoacyl-CoA synthase (EC 2.3.1.199). Genes: LOC104587752 (A0A1U7YWI8), LOC104591072 (A0A1U7Z4K5), LOC104595674 (A0A1U7ZLA7), LOC104592338 (A0A1U7ZN12), LOC104595940 (A0A1U7ZSZ3), LOC104593627 (A0A1U7ZU27), LOC104595311 (A0A1U7ZYM4), LOC104601857 (A0A1U8AA89), LOC104601864 (A0A1U8ADT0), LOC104602970 (A0A1U8AQD2), LOC104602971 (A0A1U8AR09), LOC104609296 (A0A1U8AZY8), LOC104609575 (A0A1U8BCB9), LOC104609576 (A0A1U8BD56), LOC104613269 (A0A1U8BP96), LOC104595997 (A0A1U8Q8X2), HUJ06_023105 (A0A822XNM4), HUJ06_028528 (A0A822Y383), HUJ06_010815 (A0A822YCV7), HUJ06_010618 (A0A822YGY1), HUJ06_010617 (A0A822YLI7), HUJ06_005980 (A0A822YS64), HUJ06_007287 (A0A822Z0X3), HUJ06_015064 (A0A822ZAV1)
  a very-long-chain acyl-CoA + malonyl-CoA + H(+) = a very-long-chain 3-oxoacyl-CoA + CO2 + CoA [RHEA:32727]
Member: very-long-chain (3R)-3-hydroxyacyl-CoA dehydratase (EC 4.2.1.134). Genes: LOC104595487 (A0A1U7ZRB4), LOC104594622 (A0A1U7ZW48), LOC104611912 (A0A1U8QC35), HUJ06_023571 (A0A822XXJ0), HUJ06_027394 (A0A822Y3Y0), HUJ06_015271 (A0A822ZH07)
  a very-long-chain (3R)-3-hydroxyacyl-CoA = a very-long-chain (2E)-enoyl-CoA + H2O [RHEA:45812]
Other members. Genes: LOC104590931 (A0A1U7Z464), LOC104589357 (A0A1U7Z568), LOC104591366 (A0A1U7Z7R3), LOC104594650 (A0A1U7ZJM7), LOC104590994 (A0A1U7ZJS8), LOC104599972 (A0A1U8A205), LOC104598832 (A0A1U8A3J6), LOC104599252 (A0A1U8ACW6), LOC104599267 (A0A1U8AE17), LOC104605510 (A0A1U8AYT4), LOC104605603 (A0A1U8AZ29), LOC104605511 (A0A1U8AZK4), HUJ06_019572 (A0A822XGG8), HUJ06_023920 (A0A822XQ55), HUJ06_026864 (A0A822XYF5), HUJ06_023921 (A0A822XYH7), HUJ06_025438 (A0A822XYW8), HUJ06_006782 (A0A822YU15), HUJ06_006536 (A0A822YYT9)
